Organism: Phyllostachys edulis

Inferred computationally, by protein orthology, from the curated rice pathway; names of forms and residue numbers follow that pathway's proteins.

Steps (the source gives no order):

Step 1: Binding of IPA1 and TBA1
Homologues of IPA1 (SPL14) → TB1:IPA1 (SPL14)
Location: nucleoplasm
Where:
  Homologues of IPA1 (SPL14) = any of PH01000050G0170, PH01000770G0270, PH01000594G0440, PH01000150G0460
  TB1:IPA1 (SPL14) = complex of Homologues of IPA1 (SPL14)

Step 2: Binding of SUB1C and SAB22
Homologues of SUB1C + Homologues of SAB22 → SUB1C:SAB22
Location: nucleoplasm
Where:
  Homologues of SUB1C = any of PH01002648G0300, PH01000022G0050, PH01001205G0030
  Homologues of SAB22 = any of PH01003510G0200, PH01002648G0060, PH01000907G0490, PH01001778G0330, PH01000551G0750
  SUB1C:SAB22 = complex of Homologues of SUB1C, Homologues of SAB22

Participating genes (12): PH01000022G0050, PH01000050G0170, PH01000150G0460, PH01000551G0750, PH01000594G0440, PH01000770G0270, PH01000907G0490, PH01001205G0030, PH01001778G0330, PH01002648G0060, PH01002648G0300, PH01003510G0200

Name of the pathway: Underwater shoot and internode elongation
Plant Reactome R-PED-9030908; GO: response to water (GO:0009415)

Part of: Response to submergence